Gut microbiome atlas model msp_1251: Fatty acid biosynthesis
Organism: unclassified Oscillibacter (metagenomic species pangenome msp_1251)
36 reactions.
The model file names no subsystems; reactions are grouped by the subsystem or pathway that their identifiers have in BiGG, VMH, KEGG or MetaCyc, so a group may be only a fragment of its pathway.

1. Acetyl-CoA:carbon-dioxide ligase (ADP-forming) (rxn00533), EC 6.4.1.2
   ATP + Acetyl-CoA + H2CO3 <=> ADP + Phosphate + H+ + Malonyl-CoA  (cytosol)

2. Palmitate:CoA ligase (AMP-forming) (rxn00947), EC 6.2.1.3
   ATP + CoA + H+ + Palmitate => PPi + AMP + Palmitoyl-CoA  (cytosol)

3. (3R)-3-Hydroxybutanoyl-[acyl-carrier-protein] hydro-lyase (rxn05329), EC 4.2.1.58
   (R)-3-Hydroxybutanoyl-[acyl-carrier protein] <=> H2O + But-2-enoyl-[acyl-carrier protein]  (cytosol)

4. Butyryl-[acyl-carrier protein]:malonyl-CoA (rxn05322), EC 1.3.1.9, 2.3.1.86
   NADH + H+ + But-2-enoyl-[acyl-carrier protein] => NAD + Butyryl-ACP  (cytosol)

5. butyryl-[acyl-carrier protein]:malonyl-[acyl-carrier-protein] (rxn05346), EC 2.3.1.41, 2.3.1.85, 2.3.1.86, 2.3.1.179, 2.3.1.180
   H+ + Butyryl-ACP + Malonyl-acyl-carrierprotein- => CO2 + 3-Oxohexanoyl-[acp] + ACP  (cytosol)

6. (3R)-3-Hydroxyhexanoyl-[acyl-carrier-protein]:NADP+ oxidoreductase (rxn05337), EC 1.1.1.100, 2.3.1.85, 2.3.1.86
   NADPH + H+ + 3-Oxohexanoyl-[acp] => NADP + D-3-Hydroxyhexanoyl-[acp]  (cytosol)

7. (3R)-3-Hydroxybutanoyl-[acyl-carrier-protein] hydro-lyase (rxn05330), EC 2.3.1.85, 2.3.1.86, 4.2.1.58
   D-3-Hydroxyhexanoyl-[acp] <=> H2O + (2E)-Hexenoyl-[acp]  (cytosol)

8. Hexanoyl-[acyl-carrier protein]:malonyl-CoA (rxn05326), EC 1.3.1.9, 2.3.1.86
   NADH + H+ + (2E)-Hexenoyl-[acp] => NAD + Hexanoyl-ACP  (cytosol)

9. hexanoyl-[acyl-carrier protein]:malonyl-[acyl-carrier-protein] (rxn05350), EC 2.3.1.41, 2.3.1.85, 2.3.1.86, 2.3.1.179, 2.3.1.180
   H+ + Hexanoyl-ACP + Malonyl-acyl-carrierprotein- => CO2 + 3-oxooctanoyl-acp + ACP  (cytosol)

10. (3R)-3-Hydroxyoctanoyl-[acyl-carrier-protein]:NADP+ oxidoreductase (rxn05341), EC 1.1.1.100, 2.3.1.85, 2.3.1.86
   NADPH + H+ + 3-oxooctanoyl-acp => NADP + (R)-3-Hydroxyoctanoyl-[acyl-carrier protein]  (cytosol)

11. (3R)-3-Hydroxybutanoyl-[acyl-carrier-protein] hydro-lyase (rxn05334), EC 2.3.1.85, 2.3.1.86, 4.2.1.58, 4.2.1.59, 4.2.1.61
   (R)-3-Hydroxyoctanoyl-[acyl-carrier protein] <=> H2O + (2E)-Octenoyl-[acp]  (cytosol)

12. Octanoyl-[acyl-carrier protein]:malonyl-CoA (rxn05325), EC 1.3.1.9, 2.3.1.86
   NADH + H+ + (2E)-Octenoyl-[acp] => NAD + Octanoyl-ACP  (cytosol)

13. Octanoyl-[acyl-carrier protein]:malonyl-[acyl-carrier-protein] (rxn05343), EC 2.3.1.41, 2.3.1.85, 2.3.1.86, 2.3.1.179, 2.3.1.180
   H+ + Octanoyl-ACP + Malonyl-acyl-carrierprotein- => CO2 + 3-oxodecanoyl-acp + ACP  (cytosol)

14. (3R)-3-Hydroxydecanoyl-[acyl-carrier-protein]:NADP+ oxidoreductase (rxn05338), EC 1.1.1.100, 2.3.1.85, 2.3.1.86
   NADPH + H+ + 3-oxodecanoyl-acp => NADP + (R)-3-Hydroxydecanoyl-[acyl-carrier protein]  (cytosol)

15. (3R)-3-Hydroxybutanoyl-[acyl-carrier-protein] hydro-lyase (rxn05333), EC 2.3.1.85, 2.3.1.86, 4.2.1.58, 4.2.1.60, 4.2.1.61
   (R)-3-Hydroxydecanoyl-[acyl-carrier protein] <=> H2O + (2E)-Decenoyl-[acp]  (cytosol)

16. Decanoyl-[acyl-carrier protein]:malonyl-CoA (rxn05327), EC 1.3.1.9, 2.3.1.86
   NADH + H+ + (2E)-Decenoyl-[acp] => NAD + Decanoyl-ACP  (cytosol)

17. Decanoyl-[acyl-carrier protein]:malonyl-[acyl-carrier-protein] (rxn05348), EC 2.3.1.41, 2.3.1.85, 2.3.1.86, 2.3.1.179, 2.3.1.180
   H+ + Decanoyl-ACP + Malonyl-acyl-carrierprotein- => CO2 + 3-oxododecanoyl-acp + ACP  (cytosol)

18. (3R)-3-Hydroxydodecanoyl-[acyl-carrier-protein]:NADP+ oxidoreductase (rxn05340), EC 1.1.1.100, 2.3.1.85, 2.3.1.86
   NADPH + H+ + 3-oxododecanoyl-acp => NADP + D-3-Hydroxydodecanoyl-[acp]  (cytosol)

19. (3R)-3-Hydroxybutanoyl-[acyl-carrier-protein] hydro-lyase (rxn05331), EC 2.3.1.85, 2.3.1.86, 4.2.1.58, 4.2.1.60, 4.2.1.61
   D-3-Hydroxydodecanoyl-[acp] <=> H2O + (2E)-Dodecenoyl-[acp]  (cytosol)

20. Dodecanoyl-[acyl-carrier protein]:malonyl-CoA (rxn05324), EC 1.3.1.9, 2.3.1.86
   NADH + H+ + (2E)-Dodecenoyl-[acp] => NAD + Dodecanoyl-ACP  (cytosol)

21. dodecanoyl-[acyl-carrier-protein]:malonyl-[acyl-carrier-protein] (rxn05345), EC 2.3.1.41, 2.3.1.85, 2.3.1.86, 2.3.1.179, 2.3.1.180
   H+ + Dodecanoyl-ACP + Malonyl-acyl-carrierprotein- => CO2 + 3-oxotetradecanoyl-acp + ACP  (cytosol)

22. (3R)-3-Hydroxytetradecanoyl-[acyl-carrier-protein]:NADP+ (rxn05342), EC 1.1.1.100, 2.3.1.85, 2.3.1.86
   NADPH + H+ + 3-oxotetradecanoyl-acp => NADP + HMA  (cytosol)

23. (3R)-3-Hydroxypalmitoyl-[acyl-carrier-protein] hydro-lyase (rxn05335), EC 2.3.1.85, 2.3.1.86, 4.2.1.61
   HMA <=> H2O + (2E)-Tetradecenoyl-[acp]  (cytosol)

24. Tetradecanoyl-[acyl-carrier protein]:malonyl-CoA (rxn05323), EC 1.3.1.9, 2.3.1.86
   NADH + H+ + (2E)-Tetradecenoyl-[acp] => NAD + Myristoyl-ACP  (cytosol)

25. Tetradecanoyl-[acyl-carrier protein]:malonyl-[acyl-carrier-protein] (rxn05344), EC 2.3.1.41, 2.3.1.85, 2.3.1.86, 2.3.1.179, 2.3.1.180
   H+ + Myristoyl-ACP + Malonyl-acyl-carrierprotein- => CO2 + 3-oxohexadecanoyl-acp + ACP  (cytosol)

26. (3R)-3-Hydroxypalmitoyl-[acyl-carrier-protein]:NADP+ oxidoreductase (rxn05336), EC 1.1.1.100, 2.3.1.85, 2.3.1.86
   NADPH + H+ + 3-oxohexadecanoyl-acp => NADP + R-3-hydroxypalmitoyl-acyl-carrierprotein-  (cytosol)

27. (3R)-3-Hydroxypalmitoyl-[acyl-carrier-protein] hydro-lyase (rxn05332), EC 2.3.1.85, 2.3.1.86, 4.2.1.61
   R-3-hydroxypalmitoyl-acyl-carrierprotein- <=> H2O + (2E)-Hexadecenoyl-[acp]  (cytosol)

28. Hexadecanoyl-[acyl-carrier protein]:malonyl-CoA (rxn05328), EC 1.3.1.9, 2.3.1.86
   NADH + H+ + (2E)-Hexadecenoyl-[acp] => NAD + hexadecanoyl-acp  (cytosol)

29. Dodecanoyl-[acyl-carrier-protein] hydrolase (rxn06556), EC 3.1.2.21, 3.1.2.14
   H2O + Dodecanoyl-ACP => H+ + ddca + ACP  (cytosol)

30. fatty-acyl-ACP hydrolase (rxn08433), EC 3.1.2.14, 3.1.2.-
   H2O + Decanoyl-ACP => H+ + Decanoate + ACP  (cytosol)

31. fatty-acyl-ACP hydrolase (rxn08438), EC 3.1.2.14, 3.1.2.-
   H2O + Octanoyl-ACP => H+ + octanoate + ACP  (cytosol)

32. (3R)-3-Hydroxybutanoyl-[acyl-carrier protein]:NADP+ oxidoreductase (rxn05339), EC 1.1.1.100, 2.3.1.85, 2.3.1.86
   NADP + (R)-3-Hydroxybutanoyl-[acyl-carrier protein] <=> NADPH + H+ + Acetoacetyl-ACP  (cytosol)

33. Acyl-[acyl-carrier-protein]:malonyl-[acyl-carrier-protein] (rxn05347), EC 2.3.1.41, 2.3.1.85, 2.3.1.86, 2.3.1.179, 2.3.1.180
   H+ + Malonyl-acyl-carrierprotein- + Acetyl-ACP => CO2 + Acetoacetyl-ACP + ACP  (cytosol)

34. 3oxoacyl-acp reductase (c18:0) (rxn07577), EC 1.1.1.100
   NADPH + H+ + 3-Oxostearoyl-[acp] => NADP + 3-Hydroxystearoyl-[acp]  (cytosol)

35. 3hydroxyacyl-acp dehydratase (c18:0) (rxn07578), EC 4.2.1.-
   H2O + (2E)-Octadecenoyl-[acp] => 3-Hydroxystearoyl-[acp]  (cytosol)

36. rxn07579, EC 1.3.1.-
   NADH + H+ + (2E)-Octadecenoyl-[acp] => NAD + Stearoyl-[acyl-carrier protein]  (cytosol)